Organism: Zostera marina
Source: MapMan bin assignment (PLAZA 5.0)

Genes assigned to this bin (2):
- Zosma01g09920
- Zosma05g17390

MapMan bin: Protein homeostasis > ubiquitin-proteasome system > membrane-associated protein degradation > ER-associated protein degradation (ERAD) > delivery to proteasome > ubiquitin shuttling factor (RAD23)
Identifier: 19.2.4.2.4.1
Parent bin: Protein homeostasis > ubiquitin-proteasome system > membrane-associated protein degradation > ER-associated protein degradation (ERAD) > delivery to proteasome
